apigeninidin 5-O-glucoside biosynthesis

Organism: Triticum urartu
Source: WheataCyc enzyme list, placed on PMN pathways by enzyme name (computationally predicted pathway/genome database)

Reaction steps:
1. (2S)-naringenin + NADPH + H+ => apiforol + NADP+ (EC 1.1.1.234; RXN-14425)
   no enzyme is linked to this step in the database
2. apiforol + 2-oxoglutarate + dioxygen => apigeninidin + succinate + CO2 + 2 H2O (EC 1.14.20.-; RXN-14426)
   no enzyme is linked to this step in the database
3. UDP-α-D-glucose + apigeninidin => apigeninidin 5-O-glucoside + UDP + H+ (EC 2.4.1.-; RXN-14427)
   enzyme: apigeninidin 5-O-glucosyltransferase, encoded by TuG1812G0200004731.01, TuG1812G0100003789.01, TuG1812G0100003893.01, TuG1812G0100003895.01, TuG1812G0100003896.01, TuG1812G0100003902.01, TuG1812G0300000641.01, TuG1812S0001047800.01, TuG1812S0002368000.01, TuG1812G0200000719.01, TuG1812G0300002681.01, TuG1812G0600003498.01, TuG1812G0300003035.01, TuG1812G0300003257.01, TuG1812G0300003263.01, TuG1812G0300005868.01, TuG1812G0700001498.01

Genes (17): TuG1812G0200004731.01, TuG1812G0100003789.01, TuG1812G0100003893.01, TuG1812G0100003895.01, TuG1812G0100003896.01, TuG1812G0100003902.01, TuG1812G0300000641.01, TuG1812S0001047800.01, TuG1812S0002368000.01, TuG1812G0200000719.01, TuG1812G0300002681.01, TuG1812G0600003498.01, TuG1812G0300003035.01, TuG1812G0300003257.01, TuG1812G0300003263.01, TuG1812G0300005868.01, TuG1812G0700001498.01

Identifier: PWY-7253
Pathway class: Anthocyanin Biosynthesis
Linked pathways: (2S)-naringenin -> luteolin biosynthesis
Expected taxonomic range: Viridiplantae
Expected taxonomic range: Viridiplantae
References: PMID 11402179, 15944692, 16832053, 12667486, 20458497

Summary (from the reference record of this pathway):
Anthocyanins can be divided in two groups, the common 3-hydroxyanthocyanins which bear a hydroxyl group at the 3-position of the C-ring and the rare 3-deoxyanthocyanidins which are lacking this hydroxyl group. 3-Deoxyanthocyanidins are found mostly in mosses and ferns and have been reported in higher plants especially in the New World angiosperm families Gesneriaceae and Bignoniaceae and some members of the Poaceae such as maize, sorghum and sugarcane. In the highly developed Gesneriaceae species the 3-deoxyanthocyanidins are mostly involved in providing orange-red to scarlet flower colors which have been discussed as attractants for bird pollinators. In addition, they are known to be induced as phytoalexins in response to pathogenic attacks in apple and sorghum [PMID 12667486]. The occurrence of the 3-deoxyanthocyanidins apigeninidin (this pathway) and luteolinidin has been reported from petals of Sinningia cardinalis and silk tissue of maize. Both 3-deoxyanthocyanidins are precursors to the corresponding 5-O-glucosides, i.e. apigeninidin 5-O-glucoside (this pathway) and luteolinidin 5-O-glucoside (see luteolinidin 5-O-glucoside biosynthesis) and the polymerized phlobaphenes in maize [PMID 11402179]. The first committed step of the pathway is the reduction of the respective flavanones forming flavan 4-ols. The structures of the flavan 4-ols have been questioned and a retrodihydrochalcone structure (2,4,4',6-tetrahydroxydihydrochalcone) proposed instead. However, further research is needed to address this question in more detail. Naringenin is the flavanone that starts the apigeninidin 5-O-glucoside biosynthesis. The flavanone 4-reductase catalyzing this reaction has been purified and characterized from Sinningia and maize. It could be demonstrated that the enzyme had a dual activity as it also accepted dihydroflavonols, hence acted as dihydroflavonol 4-reductase (DFR)/flavanone 4-reductase (FNR). The formation of 3-deoxyanthocyanins is influenced by the activity of the flavonoid 3-hydroxylase (F3H), an enzyme involved in the formation of 3-hydroxyanthocyanins, which also competes for the available flavanones. Is the F3H inhibited, e.g in prohexadione-calcium treated Malus [PMID 12667486] or naturally absent or suppressed in certain genotypes the flavanone 4-reductase directs the substrate flow towards the 3-deoxyanthocyanin biosynthesis as no flavan-3,4-diols are available for the dihydroflavonol 4-reductase to act on. The specific anthocyanidin synthase activity which converts the flavanones (here apiforol) to the 3-deoxyanthocyanidins, i.e. apigeninidin has been shown to be expressed in petals of Sinningia but has not yet been purified and characterized. The final step in the pathway is the formation of the 5-O-glucosides which is catalyzed by the 3-deoxyanthocyanin 5-Oglucosyltransferase. This enzyme has been identified and biochemically characterized in petals of Sinningia cardinalis and shown to be very specific for the 3-deoxyanthocyanidins luteolinidin and apigeninidin (this pathway) because it did not accept any other flavonoid substrates (flavonols, flavones, flavanones, 3-hydroxyanthocyanidins) [PMID 20458497]. It has been classified as an UGT88 enzyme, a phylogenetic clade which involves anthocyanidin 5,3-O-glycosyltransferase (see rose anthocyanin biosynthesis I (via cyanidin 5-O-β-D-glucoside)) [PMID 15944692] and chalcone 4'-O-glucosyltransferase (see aurone biosynthesis) [PMID 16832053].
